A KEGG organism pathway
Organism: Pseudolactococcus piscium (Prokaryotes > Bacteria > Bacilli > Pseudolactococcus)
Derived from the reference map by orthology, which does not show that the pathway is active here.

## Reactions
* Digalactosylceramide => Galactosylceramide. Digalactosylceramide + H2O <=> Galactosylceramide + D-Galactose (R04019, EC 3.2.1.22). Catalysed by alpha-galactosidase: aga (LACPI_1294).
* Lactosylceramide => Glucosylceramide. Lactosylceramide + H2O <=> Glucosylceramide + D-Galactose (R03355, EC 3.2.1.23). Catalysed by beta-galactosidase: lacZ (LACPI_0215).
* alpha-D-Galactosyl-(1->4)-beta-D-galactosyl-(1->4)-beta-D-glucosyl-(1<->1)-ceramide => Lactosylceramide. alpha-D-Galactosyl-(1->4)-beta-D-galactosyl-(1->4)-beta-D-glucosyl-(1<->1)-ceramide + H2O <=> D-Galactose + Lactosylceramide (R03618, EC 3.2.1.22). Catalysed by alpha-galactosidase: aga.

This pathway is Sphingolipid metabolism - Pseudolactococcus piscium.
KEGG pathway lpk00600
Class: Metabolism > Lipid metabolism
